A KEGG organism pathway
Organism: Mergibacter septicus (Prokaryotes > Bacteria > other Gammaproteobacteria > Mergibacter)
Projected from a reference pathway through KEGG orthologs, so not all of it need apply to this organism.
Only part of this genome's gene assignments is listed here.

## Genes
CEP49_00435: exodeoxyribonuclease I [K01141; EC 3.1.11.1]
CEP49_06910: DNA ligase (NAD(+)) LigA [K01972; EC 6.5.1.2]
CEP49_02010: DNA polymerase III subunit alpha [K02337; EC 2.7.7.7]
CEP49_06940: DNA polymerase III subunit beta [K02338; EC 2.7.7.7]
CEP49_01095: DNA polymerase III subunit chi [K02339; EC 2.7.7.7]
CEP49_01940: DNA polymerase III subunit delta [K02340; EC 2.7.7.7]
holB (CEP49_06500): DNA polymerase III subunit delta' [K02341; EC 2.7.7.7]
CEP49_00720: DNA polymerase III subunit epsilon [K02342; EC 2.7.7.7]
CEP49_01110: DNA polymerase III subunit gamma/tau [K02343; EC 2.7.7.7]
CEP49_03875: single-stranded DNA-binding protein [K03111]
mutS (CEP49_05480): DNA mismatch repair protein MutS [K03555]
CEP49_06840: exodeoxyribonuclease VII large subunit [K03601; EC 3.1.11.6]
CEP49_01625: exodeoxyribonuclease VII small subunit [K03602; EC 3.1.11.6]
uvrD (CEP49_06385): DNA helicase II [K03657; EC 5.6.2.4]
CEP49_01575: DNA adenine methylase [K06223; EC 2.1.1.72]
recJ (CEP49_08080): single-stranded-DNA-specific exonuclease [K07462; EC 3.1.-.-]

The pathway described above: Mismatch repair - Mergibacter septicus
KEGG pathway msep03430
Class: Genetic Information Processing > Replication and repair

DNA mismatch repair (MMR) is a highly conserved biological pathway that plays a key role in maintaining genomic stability. MMR corrects DNA mismatches generated during DNA replication, thereby preventing mutations from becoming permanent in dividing cells. MMR also suppresses homologous recombination and was recently shown to play a role in DNA damage signaling. Defects in MMR are associated with genome-wide instability, predisposition to certain types of cancer including HNPCC, resistance to certain chemotherapeutic agents, and abnormalities in meiosis and sterility in mammalian systems. The Escherichia coli MMR pathway has been extensively studied and is well characterized. In E. coli, the mismatch-activated MutS-MutL-ATP complex licenses MutH to incise the nearest unmethylated GATC sequence. UvrD and an exonuclease generate a gap. This gap is filled by pol III and DNA ligase. The GATC sites are then methylated by Dam. Several human MMR proteins have been identified based on their homology to E. coli MMR proteins. These include human homologs of MutS and MutL. Although E. coli MutS and MutL proteins are homodimers, human MutS and MutL homologs are heterodimers. The role of hemimethylated dGATC sites as a signal for strand discrimination is not conserved from E. coli to human. Human MMR is presumed to be nick-directed in vivo, and is thought to discriminate daughter and template strands using a strand-specific nick.
